One subsystem of EMBL GEMs Pelagibaca bermudensis HTCC2601, a genome-scale metabolic model of Pelagibaca bermudensis HTCC2601: 128 reactions and 119 genes (part 2 of 2).
The model file names no subsystems; reactions are grouped by the subsystem or pathway that their identifiers have in BiGG, VMH, KEGG or MetaCyc, so a group may be only a fragment of its pathway.

- ATP [cytosol] + H2O [cytosol] + 1,2-ditetradec-7-enoyl-sn-glycerol 3-phosphate [cytosol] → ADP [cytosol] + H+ [cytosol] + Phosphate [cytosol] + 1,2-ditetradec-7-enoyl-sn-glycerol 3-phosphate [periplasm]. Phosphatidate transport via ABC system (n-C14:1, periplasm), encoded by WP_007794214.1 or WP_007797326.1.
- ATP [cytosol] + H2O [cytosol] + 1,2-dihexadecanoyl-sn-glycerol 3-phosphate [cytosol] → ADP [cytosol] + H+ [cytosol] + Phosphate [cytosol] + 1,2-dihexadecanoyl-sn-glycerol 3-phosphate [periplasm]. Phosphatidate transport via ABC system (n-C16:0, periplasm), encoded by WP_007794214.1 or WP_007797326.1.
- ATP [cytosol] + H2O [cytosol] + 1,2-dihexadec-9-enoyl-sn-glycerol 3-phosphate [cytosol] → ADP [cytosol] + H+ [cytosol] + Phosphate [cytosol] + 1,2-dihexadec-9-enoyl-sn-glycerol 3-phosphate [periplasm]. Phosphatidate transport via ABC system (n-C16:1, periplasm), encoded by WP_007794214.1 or WP_007797326.1.
- ATP [cytosol] + H2O [cytosol] + 1,2-dioctadecanoyl-sn-glycerol 3-phosphate [cytosol] → ADP [cytosol] + H+ [cytosol] + Phosphate [cytosol] + 1,2-dioctadecanoyl-sn-glycerol 3-phosphate [periplasm]. Phosphatidate transport via ABC system (n-C18:0, periplasm), encoded by WP_007794214.1 or WP_007797326.1.
- ATP [cytosol] + H2O [cytosol] + 1,2-dioctadec-11-enoyl-sn-glycerol 3-phosphate [cytosol] → ADP [cytosol] + H+ [cytosol] + Phosphate [cytosol] + 1,2-dioctadec-11-enoyl-sn-glycerol 3-phosphate [periplasm]. Phosphatidate transport via ABC system (n-C18:1, periplasm), encoded by WP_007794214.1 or WP_007797326.1.
- Sodium [periplasm] + Phenylacetic acid [periplasm] ⇌ Sodium [cytosol] + Phenylacetic acid [cytosol]. Phenylacetic acid transport via sodium symport MSF, no gene assigned.
- ATP [cytosol] + H2O [cytosol] + Phosphatidylethanolamine (didodecanoyl, n-C12:0) [cytosol] → ADP [cytosol] + H+ [cytosol] + Phosphate [cytosol] + Phosphatidylethanolamine (didodecanoyl, n-C12:0) [periplasm]. Phosphatidylethanolamine transport via ABC system (n-C12:0, periplasm), encoded by WP_007794214.1 or WP_007797326.1 or WP_007801753.1.
- ATP [cytosol] + H2O [cytosol] + Phosphatidylethanolamine (ditetradecanoyl, n-C14:0) [cytosol] → ADP [cytosol] + H+ [cytosol] + Phosphate [cytosol] + Phosphatidylethanolamine (ditetradecanoyl, n-C14:0) [periplasm]. Phosphatidylethanolamine transport via ABC system (n-C14:0, periplasm), encoded by WP_007794214.1 or WP_007797326.1.
- ATP [cytosol] + H2O [cytosol] + Phosphatidylethanolamine (dihexadecanoyl, n-C16:0) [cytosol] → ADP [cytosol] + H+ [cytosol] + Phosphate [cytosol] + Phosphatidylethanolamine (dihexadecanoyl, n-C16:0) [periplasm]. Phosphatidylethanolamine transport via ABC system (n-C16:0, periplasm), encoded by WP_007794214.1 or WP_007797326.1 or WP_007801753.1.
- ATP [cytosol] + H2O [cytosol] + Phosphatidylethanolamine (dihexadec-9enoyl, n-C16:1) [cytosol] → ADP [cytosol] + H+ [cytosol] + Phosphate [cytosol] + Phosphatidylethanolamine (dihexadec-9enoyl, n-C16:1) [periplasm]. Phosphatidylethanolamine transport via ABC system (n-C16:1, periplasm), encoded by WP_007794214.1 or WP_007797326.1 or WP_007801753.1.
- ATP [cytosol] + H2O [cytosol] + Phosphatidylethanolamine (dioctadecanoyl, n-C18:0) [cytosol] → ADP [cytosol] + H+ [cytosol] + Phosphate [cytosol] + Phosphatidylethanolamine (dioctadecanoyl, n-C18:0) [periplasm]. Phosphatidylethanolamine transport via ABC system (n-C18:0, periplasm), encoded by WP_007794214.1 or WP_007797326.1 or WP_007801753.1.
- ATP [cytosol] + H2O [cytosol] + Phosphatidylethanolamine (dioctadec-11-enoyl, n-C18:1) [cytosol] → ADP [cytosol] + H+ [cytosol] + Phosphate [cytosol] + Phosphatidylethanolamine (dioctadec-11-enoyl, n-C18:1) [periplasm]. Phosphatidylethanolamine transport via ABC system (n-C18:1, periplasm), encoded by WP_007794214.1 or WP_007797326.1 or WP_007801753.1.
- ATP [cytosol] + H2O [cytosol] + Phosphatidylglycerol (didodecanoyl, n-C12:0) [cytosol] → ADP [cytosol] + H+ [cytosol] + Phosphate [cytosol] + Phosphatidylglycerol (didodecanoyl, n-C12:0) [periplasm]. Phosphatidylglycerol transport via ABC system (n-C12:0, periplasm), encoded by WP_007794214.1 or WP_007797326.1.
- ATP [cytosol] + H2O [cytosol] + Phosphatidylglycerol (ditetradecanoyl, n-C14:0) [cytosol] → ADP [cytosol] + H+ [cytosol] + Phosphate [cytosol] + Phosphatidylglycerol (ditetradecanoyl, n-C14:0) [periplasm]. Phosphatidylglycerol transport via ABC system (n-C14:0, periplasm), encoded by WP_007794214.1 or WP_007797326.1.
- ATP [cytosol] + H2O [cytosol] + Phosphatidylglycerol (ditetradec-7-enoyl, n-C14:1) [cytosol] → ADP [cytosol] + H+ [cytosol] + Phosphate [cytosol] + Phosphatidylglycerol (ditetradec-7-enoyl, n-C14:1) [periplasm]. Phosphatidylglycerol transport via ABC system (n-C14:1, periplasm), encoded by WP_007794214.1 or WP_007797326.1.
- ATP [cytosol] + H2O [cytosol] + Phosphatidylglycerol (dihexadecanoyl, n-C16:0) [cytosol] → ADP [cytosol] + H+ [cytosol] + Phosphate [cytosol] + Phosphatidylglycerol (dihexadecanoyl, n-C16:0) [periplasm]. Phosphatidylglycerol transport via ABC system (n-C16:0, periplasm), encoded by WP_007794214.1 or WP_007797326.1.
- ATP [cytosol] + H2O [cytosol] + Phosphatidylglycerol (dihexadec-9-enoyl, n-C16:1) [cytosol] → ADP [cytosol] + H+ [cytosol] + Phosphate [cytosol] + Phosphatidylglycerol (dihexadec-9-enoyl, n-C16:1) [periplasm]. Phosphatidylglycerol transport via ABC system (n-C16:1, periplasm), encoded by WP_007794214.1 or WP_007797326.1.
- ATP [cytosol] + H2O [cytosol] + Phosphatidylglycerol (dioctadecanoyl, n-C18:0) [cytosol] → ADP [cytosol] + H+ [cytosol] + Phosphate [cytosol] + Phosphatidylglycerol (dioctadecanoyl, n-C18:0) [periplasm]. Phosphatidylglycerol transport via ABC system (n-C18:0, periplasm), encoded by WP_007794214.1 or WP_007797326.1.
- ATP [cytosol] + H2O [cytosol] + Phosphatidylglycerol (dioctadec-11-enoyl, n-C18:1) [cytosol] → ADP [cytosol] + H+ [cytosol] + Phosphate [cytosol] + Phosphatidylglycerol (dioctadec-11-enoyl, n-C18:1) [periplasm]. Phosphatidylglycerol transport via ABC system (n-C18:1, periplasm), encoded by WP_007794214.1 or WP_007797326.1.
- ATP [cytosol] + H2O [cytosol] + Phosphatidylglycerophosphate (didodecanoyl, n-C12:0) [cytosol] → ADP [cytosol] + H+ [cytosol] + Phosphate [cytosol] + Phosphatidylglycerophosphate (didodecanoyl, n-C12:0) [periplasm]. Phosphatidylglycerophosphate transport via ABC system (n-C12:0, periplasm), encoded by WP_007794214.1 or WP_007797326.1 or WP_007801753.1.
- ATP [cytosol] + H2O [cytosol] + Phosphatidylglycerophosphate (ditetradecanoyl, n-C14:0) [cytosol] → ADP [cytosol] + H+ [cytosol] + Phosphate [cytosol] + Phosphatidylglycerophosphate (ditetradecanoyl, n-C14:0) [periplasm]. Phosphatidylglycerophosphate transport via ABC system (n-C14:0, periplasm), encoded by WP_007794214.1 or WP_007797326.1.
- ATP [cytosol] + H2O [cytosol] + Phosphatidylglycerophosphate (ditetradec-7-enoyl, n-C14:1) [cytosol] → ADP [cytosol] + H+ [cytosol] + Phosphate [cytosol] + Phosphatidylglycerophosphate (ditetradec-7-enoyl, n-C14:1) [periplasm]. Phosphatidylglycerophosphate transport via ABC system (n-C14:1, periplasm), encoded by WP_007794214.1 or WP_007797326.1.
- ATP [cytosol] + H2O [cytosol] + Phosphatidylglycerophosphate (dihexadecanoyl, n-C16:0) [cytosol] → ADP [cytosol] + H+ [cytosol] + Phosphate [cytosol] + Phosphatidylglycerophosphate (dihexadecanoyl, n-C16:0) [periplasm]. Phosphatidylglycerophosphate transport via ABC system (n-C16:0, periplasm), encoded by WP_007794214.1 or WP_007797326.1 or WP_007801753.1.
- ATP [cytosol] + H2O [cytosol] + Phosphatidylglycerophosphate (dihexadec-9-enoyl, n-C16:1) [cytosol] → ADP [cytosol] + H+ [cytosol] + Phosphate [cytosol] + Phosphatidylglycerophosphate (dihexadec-9-enoyl, n-C16:1) [periplasm]. Phosphatidylglycerophosphate transport via ABC system (n-C16:1, periplasm), encoded by WP_007794214.1 or WP_007797326.1 or WP_007801753.1.
- ATP [cytosol] + H2O [cytosol] + Phosphatidylglycerophosphate (dioctadecanoyl, n-C18:0) [cytosol] → ADP [cytosol] + H+ [cytosol] + Phosphate [cytosol] + Phosphatidylglycerophosphate (dioctadecanoyl, n-C18:0) [periplasm]. Phosphatidylglycerophosphate transport via ABC system (n-C18:0, periplasm), encoded by WP_007794214.1 or WP_007797326.1 or WP_007801753.1.
- ATP [cytosol] + H2O [cytosol] + Phosphatidylglycerophosphate (dioctadec-11-enoyl, n-C18:1) [cytosol] → ADP [cytosol] + H+ [cytosol] + Phosphate [cytosol] + Phosphatidylglycerophosphate (dioctadec-11-enoyl, n-C18:1) [periplasm]. Phosphatidylglycerophosphate transport via ABC system (n-C18:1, periplasm), encoded by WP_007794214.1 or WP_007797326.1 or WP_007801753.1.
- H+ [periplasm] + Propionate (n-C3:0) [periplasm] → H+ [cytosol] + Propionate (n-C3:0) [cytosol]. H+/Propionate symporter (periplasm), encoded by JF542_RS18005 [WP_007801132_1].
- Sodium [periplasm] + Propionate (n-C3:0) [periplasm] → Sodium [cytosol] + Propionate (n-C3:0) [cytosol]. Na+/Propionate symporter (periplasm), encoded by JF542_RS18005 [WP_007801132_1].
- ATP [cytosol] + H2O [cytosol] + L-Proline [periplasm] → ADP [cytosol] + H+ [cytosol] + Phosphate [cytosol] + L-Proline [cytosol]. L-proline transport via ABC system (periplasm), encoded by (choV [WP_007798768_1] and WP_007798771.1 and choX [WP_007798775_1]) or (WP_007801500.1 and WP_007801502.1 and WP_007801504.1) or (JF542_RS00755 [WP_007792692_1] and WP_007792696.1 and JF542_RS00745 [WP_007792699_1] and JF542_RS00740 [WP_040544279_1]) or (WP_007800451.1 and JF542_RS03220 [WP_007800452_1] and WP_007800453.1 and JF542_RS03235 [WP_007800455_1] and JF542_RS03230 [WP_040544842_1]).
- H+ [periplasm] + L-Proline [periplasm] ⇌ H+ [cytosol] + L-Proline [cytosol]. L-proline reversible transport via proton symport (periplasm), no gene assigned.
- ATP [cytosol] + H2O [cytosol] + L-Prolinylglycine [periplasm] → ADP [cytosol] + H+ [cytosol] + Phosphate [cytosol] + L-Prolinylglycine [cytosol]. L-Prolinylglycine (Pro-Gly) transport via ABC system (periplasm), encoded by (WP_007795244.1 and JF542_RS14905 [WP_007797594_1] and WP_007798509.1 and WP_007801441.1 and WP_007802979.1) or (WP_007795244.1 and JF542_RS14905 [WP_007797594_1] and WP_007798509.1 and WP_007801441.1 and WP_086003317.1) or (WP_007795244.1 and WP_007798509.1 and WP_007801441.1 and WP_007802979.1 and WP_040545630.1) or (WP_007795244.1 and WP_007798509.1 and WP_007801441.1 and JF542_RS23945 [WP_040545570_1] and WP_086003317.1) or (JF542_RS14905 [WP_007797594_1] and WP_007798509.1 and WP_007799288.1 and WP_007801441.1 and WP_007802979.1).
- H+ [periplasm] + Psicoselysine [periplasm] → H+ [cytosol] + Psicoselysine [cytosol]. Psicoselysine transport via proton symport (periplasm), no gene assigned.
- ATP [cytosol] + H2O [cytosol] + Putrescine [periplasm] → ADP [cytosol] + H+ [cytosol] + Phosphate [cytosol] + Putrescine [cytosol]. Putrescine transport via ABC system (periplasm) (EC 3.6.3.31), encoded by WP_007793068.1 or (JF542_RS00160 [WP_007793052_1] and WP_007793056.1 and JF542_RS00150 [WP_007793065_1] and WP_007793068.1) or (WP_007793786.1 and WP_007793792.1 and JF542_RS18285 [WP_007798888_1] and WP_007801246.1) or (JF542_RS13085 [WP_007793789_1] and WP_007794818.1 and WP_007794825.1 and WP_007794830.1) or (JF542_RS13085 [WP_007793789_1] and WP_007794825.1 and WP_007794830.1 and JF542_RS09635 [WP_040545172_1]) or (WP_007794825.1 and WP_007794830.1 and WP_007794832.1 and JF542_RS09635 [WP_040545172_1]).
- H+ [periplasm] + Pyruvate [periplasm] ⇌ H+ [cytosol] + Pyruvate [cytosol]. Pyruvate reversible transport via proton symport (periplasm), encoded by JF542_RS18005 [WP_007801132_1].
- Sodium [periplasm] + Pyruvate [periplasm] → Sodium [cytosol] + Pyruvate [cytosol]. Pyruvate transport via sodium symport, encoded by JF542_RS18005 [WP_007801132_1].
- ATP [cytosol] + H2O [cytosol] + D-Ribose [periplasm] → ADP [cytosol] + H+ [cytosol] + Phosphate [cytosol] + D-Ribose [cytosol]. D-ribose transport via ABC system (periplasm) (EC 3.6.3.17), encoded by WP_007801860.1.
- ATP [cytosol] + H2O [cytosol] + Salmochelin-S4 [cytosol] → ADP [cytosol] + H+ [cytosol] + Phosphate [cytosol] + Salmochelin-S4 [periplasm]. Salmochelin S4 transport via ABC system periplasm, encoded by JF542_RS11630 [WP_007794085_1].
- H+ [periplasm] + L-Serine [periplasm] ⇌ H+ [cytosol] + L-Serine [cytosol]. L-serine reversible transport via proton symport (periplasm), no gene assigned.
- H+ [periplasm] + Shikimate [periplasm] → H+ [cytosol] + Shikimate [cytosol]. Shikimate transport in via proton symport (periplasm), encoded by JF542_RS21605 [WP_007799142_1].
- ATP [cytosol] + H2O [cytosol] + Taurine [periplasm] → ADP [cytosol] + H+ [cytosol] + Phosphate [cytosol] + Taurine [cytosol]. Taurine transport via ABC system (periplasm) (EC 3.6.3.36), encoded by JF542_RS12590 [WP_007793513_1] and WP_040544322.1 and WP_083793958.1.
- ATP [cytosol] + H2O [cytosol] + L-Threonine [periplasm] → ADP [cytosol] + H+ [cytosol] + Phosphate [cytosol] + L-Threonine [cytosol]. L-threonine transport via ABC system (periplasm), encoded by (WP_007792652.1 and WP_007793405.1 and JF542_RS20800 [WP_007797785_1] and WP_007803609.1 and WP_007803613.1) or (WP_007793405.1 and JF542_RS20800 [WP_007797785_1] and WP_007797790.1 and WP_007803609.1 and WP_007803613.1) or (WP_007793405.1 and JF542_RS20800 [WP_007797785_1] and WP_007803609.1 and WP_007803611.1 and WP_007803613.1) or (WP_007793405.1 and WP_007801608.1 and WP_007803609.1 and WP_007803611.1 and WP_007803613.1) or (JF542_RS18070 [WP_007798987_1] and JF542_RS08545 [WP_007799435_1] and WP_007800451.1 and WP_007801608.1 and WP_007803609.1).
- Phosphoenolpyruvate [cytosol] + Trehalose [periplasm] → Pyruvate [cytosol] + Alpha,alpha'-Trehalose 6-phosphate [cytosol]. Trehalose transport via PEP:Pyr PTS (periplasm) (EC 2.7.1.69), no gene assigned.
- H+ [periplasm] + 4-Hydroxybenzoate [periplasm] ⇌ 4-Hydroxybenzoate [cytosol] + H+ [cytosol]. UHBZ1t LPAREN pp RPAREN, no gene assigned.
- ATP [cytosol] + H2O [cytosol] + L-Valine [periplasm] → ADP [cytosol] + H+ [cytosol] + Phosphate [cytosol] + L-Valine [cytosol]. L-valine transport via ABC system (periplasm), encoded by (JF542_RS00755 [WP_007792692_1] and WP_007792696.1 and JF542_RS00745 [WP_007792699_1] and JF542_RS00740 [WP_040544279_1]) or (WP_007792652.1 and WP_007793405.1 and JF542_RS20800 [WP_007797785_1] and WP_007803609.1 and WP_007803613.1) or (WP_007793405.1 and JF542_RS20800 [WP_007797785_1] and WP_007797790.1 and WP_007803609.1 and WP_007803613.1) or (WP_007793405.1 and JF542_RS20800 [WP_007797785_1] and WP_007803609.1 and WP_007803611.1 and WP_007803613.1) or (WP_007793405.1 and WP_007801608.1 and WP_007803609.1 and WP_007803611.1 and WP_007803613.1) or (JF542_RS20785 [WP_007797793_1] and WP_007798989.1 and WP_007801608.1 and JF542_RS06745 [WP_007801612_1] and WP_007803609.1) or (JF542_RS18070 [WP_007798987_1] and JF542_RS08545 [WP_007799435_1] and WP_007800451.1 and WP_007801608.1 and WP_007803609.1).
- L-Arabinose [periplasm] + H+ [periplasm] ⇌ L-Arabinose [cytosol] + H+ [cytosol]. L-arabinose transport via proton symport (periplasm), no gene assigned.
- L-Arabinose [cytosol] + H+ [periplasm] → H+ [cytosol] + L-Arabinose [periplasm]. L-arabinose transport via proton antiport (periplasm), encoded by WP_007801713.1 or WP_086003304.1.
- ATP [cytosol] + H2O [cytosol] + L-Arginine [periplasm] → ADP [cytosol] + L-Arginine [cytosol] + H+ [cytosol] + Phosphate [cytosol]. L-arginine transport via ABC system (periplasm) (EC 3.6.3.21), encoded by (JF542_RS18215 [WP_007798920_1] and WP_040545614.1) or (WP_007801551.1 and WP_007801554.1 and WP_007802919.1) or (JF542_RS00755 [WP_007792692_1] and WP_007792696.1 and JF542_RS00745 [WP_007792699_1] and JF542_RS00740 [WP_040544279_1]) or (WP_007801551.1 and WP_007801552.1 and WP_007801554.1 and WP_007801556.1) or (WP_007801551.1 and WP_007801552.1 and WP_007801554.1 and WP_007802919.1).
- L-Arginine [cytosol] + H+ [periplasm] → H+ [cytosol] + L-Arginine [periplasm]. L-arginine transport out via proton antiport (cytoplasm to periplasm), encoded by WP_007797632.1.
- H+ [periplasm] + Arsenate [periplasm] ⇌ Arsenate [cytosol] + H+ [cytosol]. Arsenate reversible transport via symport (periplasm), no gene assigned.
- Arsenate [cytosol] + Sodium [periplasm] → Sodium [cytosol] + Arsenate [periplasm]. Arsenate transporter via sodium antiport (periplasm), encoded by WP_007801849.1.
- ATP [cytosol] + L-Cysteine [cytosol] + H2O [cytosol] → ADP [cytosol] + H+ [cytosol] + Phosphate [cytosol] + L-Cysteine [periplasm]. L-cysteine export via ABC system (cytoplasm to periplasm) (EC 3.6.3.21), encoded by WP_007799054.1 and WP_007801160.1.
- ATP [cytosol] + H2O [cytosol] + L-Cysteine [periplasm] → ADP [cytosol] + L-Cysteine [cytosol] + H+ [cytosol] + Phosphate [cytosol]. L-cysteine uptake via ABC system (periplasm) (EC 3.6.3.21), encoded by WP_007802698.1 and WP_007802963.1 and JF542_RS05315 [WP_007802965_1].
- L-Cysteine [cytosol] → L-Cysteine [periplasm]. L-cysteine export via facilitated transport, encoded by WP_007794435.1.
- ATP [cytosol] + Reduced glutathione [cytosol] + H2O [cytosol] → ADP [cytosol] + H+ [cytosol] + Phosphate [cytosol] + Reduced glutathione [periplasm]. Glutathione export via ABC system (cytoplasm to periplasm), encoded by WP_007799054.1 and WP_007801160.1.
- ATP [cytosol] + H2O [cytosol] + Reduced glutathione [periplasm] → ADP [cytosol] + Reduced glutathione [cytosol] + H+ [cytosol] + Phosphate [cytosol]. Reduced glutathione via ABC system (periplasm), encoded by (WP_007795244.1 and WP_007799046.1 and WP_007802977.1 and WP_007802979.1) or (WP_007799046.1 and WP_007799288.1 and WP_007802977.1 and WP_007802979.1).
- H+ [cytosol] + Indole [cytosol] → H+ [periplasm] + Indole [periplasm]. Indole transport via proton symport, irreversible (periplasm), encoded by WP_007794553.1 or (WP_007794553.1 and JF542_RS19240 [WP_007794556_1]) or (JF542_RS19240 [WP_007794556_1] and JF542_RS08100 [WP_007799266_1]) or (JF542_RS19240 [WP_007794556_1] and WP_007797309.1 and JF542_RS08100 [WP_007799266_1]).
- H+ [periplasm] + Indole [periplasm] ⇌ H+ [cytosol] + Indole [cytosol]. Indole transport via proton symport, reversible (periplasm), no gene assigned.
- ATP [cytosol] + H2O [cytosol] + L-Lysine [periplasm] → ADP [cytosol] + H+ [cytosol] + L-Lysine [cytosol] + Phosphate [cytosol]. L-lysine transport via ABC system (periplasm) (EC 3.6.3.21), encoded by (JF542_RS18215 [WP_007798920_1] and WP_040545614.1) or (WP_007801551.1 and WP_007801554.1 and WP_007802919.1) or (WP_007801551.1 and WP_007801552.1 and WP_007801554.1 and WP_007801556.1) or (WP_007801551.1 and WP_007801552.1 and WP_007801554.1 and WP_007802919.1).
- L-Lysine [cytosol] + H+ [periplasm] → H+ [cytosol] + L-Lysine [periplasm]. L-lysine transport out via proton antiport (cytoplasm to periplasm), encoded by JF542_RS11865 [WP_007793928_1] or WP_007797632.1.
- H+ [periplasm] + Melibiose [periplasm] → H+ [cytosol] + Melibiose [cytosol]. Melibiose transport in via symport (periplasm), no gene assigned.
- Melibiose [cytosol] + H+ [periplasm] → H+ [cytosol] + Melibiose [periplasm]. Melibiose transport in via antiport (periplasm), encoded by WP_007801713.1 or WP_086003304.1.
- ATP [cytosol] + H2O [cytosol] + Spermidine [periplasm] → ADP [cytosol] + H+ [cytosol] + Phosphate [cytosol] + Spermidine [cytosol]. Spermidine transport via ABC system (periplasm) (EC 3.6.3.31), encoded by (JF542_RS00160 [WP_007793052_1] and WP_007793056.1 and JF542_RS00150 [WP_007793065_1] and WP_007793068.1) or (WP_007793786.1 and WP_007793792.1 and JF542_RS18285 [WP_007798888_1] and WP_007801246.1).
- Spermidine [cytosol] + H+ [periplasm] → H+ [cytosol] + Spermidine [periplasm]. Spermidine transport out via proton antiport (periplasm), encoded by WP_007800118.1.

Subsystem: Transport, Inner Membrane